Phospholipid metabolism in Agrobacterium tumefaciens

Class: Lipid metabolism. Proteins placed by automatic annotation (unreviewed entries).

Member: acyl phosphate:glycerol-3-phosphate acyltransferase (EC 2.3.1.275). Genes: plsY (RU07_21545, A0A0D0J165)
  an acyl phosphate + sn-glycerol 3-phosphate = a 1-acyl-sn-glycero-3-phosphate + phosphate [RHEA:34075]
Member: phosphate acyltransferase (EC 2.3.1.274). Genes: plsX (RU07_02605, A0A0D0L2L6)
  a fatty acyl-[ACP] + phosphate = an acyl phosphate + holo-[ACP] [RHEA:42292]
